Organism: Phormidium tenue NIES-30. Proteins placed by automatic annotation (unreviewed entries).

Sub-pathway: cob(II)yrinate a,c-diamide from sirohydrochlorin (anaerobic route)
Step 6 of 10: cobalt-precorrin-5B (C(1))-methyltransferase (EC 2.1.1.195). Genes: cbiD (NIES30_23330, A0A1U7IZ33)
  Co-precorrin-5B + S-adenosyl-L-methionine = Co-precorrin-6A + S-adenosyl-L-homocysteine [RHEA:26285]
Step 10 of 10: cobyrinate a,c-diamide synthase (glutamine-hydrolyzing) (EC 6.3.5.11). Genes: cbiA (NIES30_07985, A0A1U7J7Q7)
  cob(II)yrinate + 2 L-glutamine + 2 ATP + 2 H2O = cob(II)yrinate a,c diamide + 2 L-glutamate + 2 ADP + 2 phosphate + 2 H(+) [RHEA:26289]

Sub-pathway: adenosylcobalamin from cob(II)yrinate a,c-diamide
Step 5 of 7: adenosylcobinamide-phosphate guanylyltransferase (EC 2.7.7.62); adenosylcobinamide kinase (EC 2.7.1.156). Genes: NIES30_15970 (A0A1U7J323)
  adenosylcob(III)inamide phosphate + GTP + H(+) = adenosylcob(III)inamide-GDP + diphosphate [RHEA:22712]
  adenosylcob(III)inamide + ATP = adenosylcob(III)inamide phosphate + ADP + H(+) [RHEA:15769]
  adenosylcob(III)inamide + GTP = adenosylcob(III)inamide phosphate + GDP + H(+) [RHEA:15765]
Step 7 of 7: adenosylcobinamide-GDP ribazoletransferase (EC 2.7.8.26). Genes: cobS (NIES30_25145, A0A1U7IY19)
  alpha-ribazole + adenosylcob(III)inamide-GDP = adenosylcob(III)alamin + GMP + H(+) [RHEA:16049]
  alpha-ribazole 5'-phosphate + adenosylcob(III)inamide-GDP = adenosylcob(III)alamin 5'-phosphate + GMP + H(+) [RHEA:23560]

Not placed at a step:
Member: threonine-phosphate decarboxylase (EC 4.1.1.81). Genes: NIES30_15800 (A0A1U7J3A7)
  O-phospho-L-threonine + H(+) = (R)-1-aminopropan-2-yl phosphate + CO2 [RHEA:11492]
Other members. Genes: cobQ (NIES30_18815, A0A1U7J1U1), NIES30_15850 (A0A1U7J2U5), NIES30_15855 (A0A1U7J303), NIES30_16395 (A0A1U7J389), NIES30_15160 (A0A1U7J3C9), cobD (NIES30_10705, A0A1U7J6M2), NIES30_09145 (A0A1U7J7B3), NIES30_08575 (A0A1U7J7B4), NIES30_07935 (A0A1U7J7H4), NIES30_05145 (A0A1U7J9I9)

Pathway: adenosylcobalamin biosynthesis (cofactor biosynthesis) in Phormidium tenue NIES-30.
